EMBL GEMs Corynebacterium stationis 622 DSM 20302: Glycolysis / Gluconeogenesis
Organism: Corynebacterium stationis 622 DSM 20302
22 reactions and 28 genes.
The model file names no subsystems; reactions are grouped by the subsystem or pathway that their identifiers have in BiGG, VMH, KEGG or MetaCyc, so a group may be only a fragment of its pathway.

reaction | equation | compartment | EC | gene rule | PMID
Alcohol dehydrogenase (ethanol, NADP) | Ethanol + NADP+ <-> Acetaldehyde + H+ + NADPH | cytosol | 1.1.1.1, 1.1.1.184, 1.1.1.2 | CSTAT_RS10435 [WP_066795954_1] | -
Enolase | D-Glycerate 2-phosphate <-> H2O + Phosphoenolpyruvate | cytosol | 4.2.1.11 | eno [WP_066795210_1] | -
Pyruvate kinase | ADP + H+ + Phosphoenolpyruvate -> ATP + Pyruvate | cytosol | 2.7.1.40 | pyk [WP_075722702_1] | -
L-lactate dehydrogenase | L-Lactate + NAD+ <-> H+ + NADH + Pyruvate | cytosol | 1.1.1.27 | CSTAT_RS12190 [WP_075723639_1] | -
Pyruvate dehydrogenase | CoA + NAD+ + Pyruvate -> Acetyl-CoA + CO2 + NADH | cytosol | 2.3.1.12 | lpdA [WP_066792323_1] and aceE [WP_075722615_1] and sucB [WP_075722649_1] | -
Fructose-bisphosphate aldolase | D-Fructose 1,6-bisphosphate <-> Dihydroxyacetone phosphate + Glyceraldehyde 3-phosphate | cytosol | 4.1.2.13 | fbaA [WP_066796547_1] | -
Triose-phosphate isomerase | Dihydroxyacetone phosphate <-> Glyceraldehyde 3-phosphate | cytosol | 5.3.1.1 | tpiA [WP_075722896_1] | -
Fructose 6-phosphate aldolase | D-Fructose 6-phosphate <-> Dihydroxyacetone + Glyceraldehyde 3-phosphate | cytosol | 4.1.2 | - | -
Glyceraldehyde-3-phosphate dehydrogenase | Glyceraldehyde 3-phosphate + NAD+ + Phosphate <-> 3-Phospho-D-glyceroyl phosphate + H+ + NADH | cytosol | 1.2.1.59 | gap [WP_066794108_1] or CSTAT_RS08935 [WP_075723149_1] | -
Phosphoglycerate kinase | 3-Phospho-D-glycerate + ATP <-> 3-Phospho-D-glyceroyl phosphate + ADP | cytosol | 2.7.2.3 | CSTAT_RS06755 [WP_066794106_1] | -
Fructose-bisphosphatase | D-Fructose 1,6-bisphosphate + H2O -> D-Fructose 6-phosphate + Phosphate | cytosol | 3.1.3.11 | glpX [WP_075723128_1] or hisN [WP_075723266_1] | -
Glucose-6-phosphate isomerase | D-Glucose 6-phosphate <-> D-Fructose 6-phosphate | cytosol | 5.3.1.9 | pgi [WP_075723196_1] | -
Glycine-cleavage complex | NAD+ + Dihydrolipolprotein -> H+ + NADH + Lipoylprotein | cytosol | 1.8.1.4 | - | -
Hexokinase (D-glucose:ATP) | ATP + D-Glucose -> ADP + D-Glucose 6-phosphate + H+ | cytosol | 2.7.1.2 | CSTAT_RS04700 [WP_075722658_1] | -
PEPCK re | GTP + Oxaloacetate -> CO2 + GDP + Phosphoenolpyruvate | cytosol | 4.1.1.32 | CSTAT_RS11895 [WP_075723610_1] | -
Phosphoglycerate mutase | D-Glycerate 2-phosphate <-> 3-Phospho-D-glycerate | cytosol | 5.4.2.12 | CSTAT_RS02010 [WP_066792366_1] or CSTAT_RS03755 [WP_066792787_1] or CSTAT_RS12135 [WP_066796816_1] or CSTAT_RS01895 [WP_066797330_1] or CSTAT_RS02075 [WP_075722308_1] or CSTAT_RS08475 [WP_075723101_1] | -
1,4-alpha-glucan branching enzyme (glycogen -> bglycogen) | Glycogen -> Branching glycogen | cytosol | 2.4.1.18 | glgB [WP_075723019_1] | -
Glycogen phosphorylase | Branching glycogen + Phosphate -> D-Glucose 1-phosphate | cytosol | 2.4.1.1 | CSTAT_RS05080 [WP_075722704_1] | -
Glucose-1-phosphate adenylyltransferase | ATP + D-Glucose 1-phosphate + H+ -> ADPglucose + Diphosphate | cytosol | 2.7.7.27 | glgC [WP_075723068_1] | -
Glycogen synthase (ADPGlc) | ADPglucose -> ADP + Glycogen + H+ | cytosol | 2.4.1.21 | CSTAT_RS11885 [WP_075723609_1] | -
Glycogen phosphorylase | Glycogen + Phosphate -> D-Glucose 1-phosphate | cytosol | - | CSTAT_RS05080 [WP_075722704_1] or glgB [WP_075723019_1] | -
Glycogen debranching enzyme (bglycogen -> glycogen) | Branching glycogen -> Glycogen | cytosol | 2.4.1.18 | glgX [WP_075722698_1] | -